One subsystem of Gut microbiome atlas model msp_0979, a genome-scale metabolic model of unclassified Christensenellaceae-Catabacteriaceae (metagenomic species pangenome msp_0979): 9 reactions.
The model file names no subsystems; reactions are grouped by the subsystem or pathway that their identifiers have in BiGG, VMH, KEGG or MetaCyc, so a group may be only a fragment of its pathway.

- ATP + Toxopyrimidine → ADP + 4-Amino-5-phosphomethyl-2-methylpyrimidine in the cytosol. ATP:4-amino-5-hydroxymethyl-2-methylpyrimidine 5-phosphotransferase (EC 2.7.1.49), no gene assigned.
- ATP + 4-Amino-5-phosphomethyl-2-methylpyrimidine ⇌ ADP + 4-Amino-2-methyl-5-diphosphomethylpyrimidine in the cytosol. ATP:4-amino-2-methyl-5-phosphomethylpyrimidine phosphotransferase (EC 2.7.4.7), no gene assigned.
- H+ + 4-Methyl-5--2-phosphoethyl-thiazole + 4-Amino-2-methyl-5-diphosphomethylpyrimidine ⇌ PPi + Thiamine phosphate in the cytosol. 2-Methyl-4-amino-5-hydroxymethylpyrimidine-diphosphate:4-methyl-5- (EC 2.5.1.3), no gene assigned.
- H2O + Thiamine phosphate → Phosphate + H+ + Thiamin in the cytosol. thiamin phosphatase, extracellular (EC 3.1.3.-, 3.1.3.2), no gene assigned.
- ATP + Thiamin → AMP + TPP in the cytosol. ATP:thiamin pyrophosphotransferase (EC 2.7.6.2), no gene assigned.
- H2O + TPP → Phosphate + H+ + Thiamine phosphate in the cytosol. Thiamin diphosphate phosphohydrolase (EC 3.6.1.15), no gene assigned.
- ATP + TPP ⇌ ADP + Thiamin triphosphate in the cytosol. ATP:thiamin pyrophosphotransferase (EC 2.7.4.15, 2.7.6.2), no gene assigned.
- Pyruvate + H+ + Glyceraldehyde3-phosphate → CO2 + 1-deoxy-D-xylulose5-phosphate in the cytosol. 1-Deoxy-D-xylulose-5-phosphate pyruvate-lyase (carboxylating) (EC 2.2.1.7), no gene assigned.
- L-Cysteine + C15811 ⇌ L-Alanine + C15812 in the cytosol. L-cysteine:[ThiI] sulfurtransferase (EC 2.8.1.7), no gene assigned.

Subsystem: Thiamine metabolism